Organism: Panicum hallii
Source: PhalliiCyc enzyme list, placed on PMN pathways by enzyme name (computationally predicted pathway/genome database)

Steps:
1. an oxidized thioredoxin + NADPH + H+ => a reduced thioredoxin + NADP+ (EC 1.8.1.9)
   enzyme: thioredoxin reductase, encoded by Pahal.1G244000, Pahal.5G026900, Pahal.1G309100, Pahal.1G327800, Pahal.5G341600, Pahal.5G351600, Pahal.1G370000, Pahal.3G180700, Pahal.7G214100, Pahal.2G026100, Pahal.9G467500, Pahal.9G009300, Pahal.4G057800, Pahal.1G170050, Pahal.4G241300, Pahal.6G308400, Pahal.2G473400, Pahal.7G127700
   follows step 2
2. a reduced thioredoxin + an oxidized electron carrier => an oxidized thioredoxin + a reduced two electron carrier
   no enzyme is linked to this step in the database

Genes (18): Pahal.1G244000, Pahal.5G026900, Pahal.1G309100, Pahal.1G327800, Pahal.5G341600, Pahal.5G351600, Pahal.1G370000, Pahal.3G180700, Pahal.7G214100, Pahal.2G026100, Pahal.9G467500, Pahal.9G009300, Pahal.4G057800, Pahal.1G170050, Pahal.4G241300, Pahal.6G308400, Pahal.2G473400, Pahal.7G127700

The pathway described above is: thioredoxin pathway

Identifier: THIOREDOX-PWY
Pathway class: Reductant Biosynthesis
Evidence in the reference record: experimental

Summary (from the reference record of this pathway):
General background: Thioredoxins are ubiquitous small proteins, i.e. thiol:disulfide oxidoreductases, which contain a reactive disulfide bridge. Therefore reduced thioredoxins have the ability to regulate a vast number of physiological functions by reducing disulfide bridges on target proteins. The so oxidized thiredoxins are then reduced back by thioredoxin reductases; the cyclic process referred to as thioredoxin system [PMID 15012197]. Thioredoxins are found in different cellular components such as cytosol (TRXh), mitochondria and chloroplasts (TRXm, f, x and y). Those thioredoxins are reduced by different electron donor systems; the chloroplastic thioredoxins using ferredoxin and the cytosolic/mitochondrial thioredoxins NADPH as electron source [PMID 15642341]. About the pathway: Two genes (NTRA, NTRB) encoding cytosolic and mitochondrial isoforms of thioredoxin disulfide reductase have been identified and partially characterized in Arabidopsis thaliana [PMID 8308900]. Using knock-out mutants of Arabidopsis the two genes have been shown to both express two splice variants each, encoding for cytosolic and mitochondrial isoforms. The results indicate that NTRA codes mainly for the cytosolic isoform and NTRB represents the major mitochondrial form [PMID 8308900] [PMID 15642341]. Recently a third isoform NTRC has been identified in rice which counterpart in Arabidopsis thaliana appears to be involved in plant protection against oxidative stress [PMID 15292215].
